Reactions with no subsystem in Sulfurimonas denitrificans DSM 1251
Subsystem of EMBL GEMs Sulfurimonas denitrificans DSM 1251, a genome-scale metabolic model of Sulfurimonas denitrificans DSM 1251. It holds 13 reactions and 6 genes.

1. Alcohol dehydrogenase (butanol) NADP depnedent, EC 1.1.1, 1.1.1.-, 1.1.1.1
   NADP+ + Butanol => Butanal + H+ + NADPH  (cytosol)

2. Arsenate reductase (thioredoxin), EC 1.20.4.4
   Arsenate + Reduced thioredoxin => Arsenite + H2O + Oxidized thioredoxin  (cytosol)
   Genes: WP_011371949.1

3. Oxygen Independent coproporphyrinogen-III oxidase
   2 S-Adenosyl-L-methionine + Coproporphyrinogen III + 2 NADPH + 2 Ferredoxin (oxidized form 4:2) => 2 CO2 + 2 5'-Deoxyadenosine + 2 H+ + 2 L-Methionine + 2 NADP+ + Protoporphyrinogen IX + 2 Ferredoxin (reduced form 4:2)  (cytosol)
   Genes: WP_011372652.1

4. Biomass reaction
   0.000215957 10-Formyltetrahydrofolate + 0.497466 L-Alanine + 0.000215957 S-Adenosyl-L-methionine + 0.286451 L-Arginine + 0.233442 L-Asparagine + 0.233442 L-Aspartate + 52.4155 ATP + 0.00504062 Calcium + 0.00504062 Chloride + 0.000557809 CoA + 9.68419e-05 Co2+ + 0.129292 CTP + 0.000686609 Cu2+ + 0.0886878 L-Cysteine + 0.0253397 DATP + 0.0261638 DCTP + 0.0261638 DGTP + 0.0253397 DTTP + 0.000215957 FAD + 0.00650293 Fe2+ + 0.00756142 Fe3+ + 0.254849 L-Glutamine + 0.254849 L-Glutamate + 0.59329 Glycine + 0.208303 GTP + 47.0666 H2O + 0.0917461 L-Histidine + 0.281354 L-Isoleucine + 0.189029 Potassium + 0.436303 L-Leucine + 0.332324 L-Lysine + 0.148832 L-Methionine + 0.00840103 Magnesium + 0.000215957 5,10-Methylenetetrahydrofolate + 0.000669178 Mn2+ + 9.68419e-05 Menaquinol 8 + 0.00177318 NAD+ + 0.000432883 NADP+ + 0.179414 L-Phenylalanine + 0.214074 L-Proline + 0.000215957 Pyridoxal 5'-phosphate + 0.000215957 Riboflavin + 0.208977 L-Serine + 0.004201 Sulfate + 0.000215957 5,6,7,8-Tetrahydrofolate + 0.000215957 Thiamine diphosphate + 0.245675 L-Threonine + 0.0550478 L-Tryptophan + 0.133541 L-Tyrosine + 0.0968419 Undecaprenyl-diphospho-N-acetylmuramoyl-(N-acetylglucosamine)-L-ala-D-glu-meso-2,6-diaminopimeloyl-D-ala-D-ala + 0.139553 UTP + 0.409798 L-Valine + 0.000330231 Zinc => 52.2462 ADP + 52.2462 H+ + 52.242 Phosphate + 0.749462 Diphosphate  (cytosol)

5. 3 hydroxyacyl CoA dehydratase  3 hydroxydodecanoyl CoA
   (S)-3-Hydroxydodecanoyl-CoA <=> H2O + Trans Dodec 2 enoyl CoA  (cytosol)
   Genes: WP_011373054.1

6. Carboxylic acid dissociation
   H+ + Bicarbonate <=> Carbonic acid  (cytosol)

7. 3 hydroxyacyl CoA dehydrogenase  acetoacetyl CoA
   Acetoacetyl-CoA + H+ + NADH <=> NAD+ + S 3 Hydroxybutyryl CoA  (cytosol)

8. 3 hydroxyacyl CoA dehydratase  3 hydroxybutanoyl CoA
   S 3 Hydroxybutyryl CoA <=> Crotonoyl-CoA + H2O  (cytosol)
   Genes: WP_011373054.1

9. IMP cyclohydrolase, EC 3.5.4.10
   5-Formamido-1-(5-phospho-D-ribosyl)imidazole-4-carboxamide => H2O + IMP  (cytosol)
   Genes: WP_011372183.1

10. 3-ketoacyl-CoA thiolase, EC 2.3.1.9
   3-Oxohexadecanoyl-CoA + CoA => Acetyl-CoA + Tetradecanoyl-CoA (n-C14:0CoA)  (cytosol)

11. KDOCT, EC 2.7.7.38
   CTP + 3-Deoxy-D-manno-2-octulosonate => CMP-3-deoxy-D-manno-octulosonate + Diphosphate  (cytosol)
   Genes: WP_011372360.1

12. Phosphoglycerate kinase
   3-Phospho-D-glyceroyl phosphate + ADP <=> 3-Phospho-D-glycerate + ATP  (cytosol)
   Genes: WP_011373368.1

13. SCYSSL
   2 Reduced glutathione + S-Sulfo-L-cysteine <=> L-Cysteine + Oxidized glutathione + H+ + Sulfite  (cytosol)

Genes: WP_011371949.1, WP_011372652.1, WP_011373054.1, WP_011372183.1, WP_011372360.1, WP_011373368.1